# L-Alanine Metabolism (SMP0497011)

Organism: Brachyspira pilosicoli B2904
Category: Metabolite Pathway / Metabolic
Propagated by homology from SMP0000810

## Summary
L-alanine is an essential component of proteins and peptidoglycan. The latter also contains about three molecules of D-alanine for every L-alanine. Only about 10 percent of the total alanine synthesized flows into peptidoglycan.There are at least 3 ways to begin the biosynthesis of alanine. The first method for alanine biosynthesis begins with L-cysteine produced from L-cysteine biosynthesis pathway. L-cysteine reacts with an [L-cysteine desulfurase] L-cysteine persulfide through a cysteine desulfurase resulting in a release of [L-cysteine desulfurase] l-cysteine persulfide and L-alanine. The second method starts with pyruvic acid reacting with L-glutamic acid through a glutamate-pyruvate aminotransferase resulting in a oxoglutaric acid and L-alanine. The third method starts with L-glutamic acid interacting with Alpha-ketoisovaleric acid through a valine transaminase resulting in an oxoglutaric acid and L-valine. L-valine reacts with pyruvic acid through a valine-pyruvate aminotransferase resulting Alpha-ketoisovaleric acid and L-alanine. This first step of the pathway, which can be catalyzed by either of two racemases (biosynthetic or catabolic), also serves an essential role in biosynthesis because its product, D-alanine, is an essential component of cell wall peptidoglycan (murein). D-alanine is metabolized by an ATP driven D-alanine ligase A and B resulting in D-alanyl-D-alanine. This product is incorporated into the peptidoglycan biosynthesis. L-alanine is metabolized with alanine racemase, either catabolic or metabolic resulting in a D-alanine. This compound reacts with water and a quinone through a D-amino acid dehydrogenase resulting in Pyruvic acid, hydroquinone and ammonium, thus entering the central metabolism and thereby can serve as a total source of carbon and energy. The role of the dadX racemase is degradative and dadX racemase can be induced by alanine and is subject to catabolite repression.

## Compounds and other labels in the diagram
Adenosine diphosphate; Adenosine triphosphate; Ammonium; an [L-cysteine desulfurase] L-cysteine persulfide; D-Alanine; D-Alanyl-D-alanine; Disulfide ; Hydroquinone; L-Alanine; L-Cysteine;  L-Glutamate; L-Glutamic acid; L-Valine; Oxoglutaric acid; Phosphate; Protein; Pyridine; Pyruvic acid; Quinone; transcriptional regulator; Water; α-Ketoisovaleric acid

## Reactions among these elements
1. L-Cysteine + an [L-cysteine desulfurase] L-cysteine persulfide => an [L-cysteine desulfurase] L-cysteine persulfide + L-Alanine; catalyst: cysteine desulfurase